Nitrogen metabolism in Nitrospiraceae bacterium
Subsystem of Nitrospiraceae bacterium isolate NOB01 (Dengtongchu/Genome-metabolic-model), a genome-scale metabolic model of Nitrospiraceae bacterium. It holds 15 reactions and 9 genes.
The model file names no subsystems; reactions are grouped by the subsystem or pathway that their identifiers have in BiGG, VMH, KEGG or MetaCyc, so a group may be only a fragment of its pathway.

reaction | equation | compartment | EC | gene rule | PMID
Agmatine deaminase | Agmatine + H2O => N-Carbamoylputrescine + Ammonium | cytosol | 3.5.3.12 | MEX5212756_1 | -
N-carbamoylputrescine amidohydrolase | N-Carbamoylputrescine + 2 H2O + H+ => Bicarbonate + Ammonium + Putrescine | cytosol | - | MEX5212755_1 | -
Cyanate aminohydrolase | Cyanate + 3 H+ + Bicarbonate => 2 CO2 + Ammonium | cytosol | 4.2.1.104 | MEX5212580_1 | -
Allantoinase | Allantoin + H2O => Allantoate + H+ | cytosol | 3.5.2.5 | - | -
ANDO1 | Anthranilate + Nicotinamide adenine dinucleotide - reduced + O2 + 2 H+ => Catechol + CO2 + Nicotinamide adenine dinucleotide + Ammonia | cytosol | - | - | -
Glycine cleavage system, cytosol | CO2 + 5,10-Methylenetetrahydrofolate + Nicotinamide adenine dinucleotide - reduced + Ammonium => Glycine + Nicotinamide adenine dinucleotide + 5,6,7,8-Tetrahydrofolate | cytosol | 1.4.4.2, 1.8.1.4, 2.1.2.10 | MEX5213415_1 | -
Ferredoxin-nitrate reductase | 2 Reduced ferredoxin + 2 H+ + Nitrate => 2 Oxidized ferredoxin + H2O + Nitrite | cytosol | 1.7.7.2 | MEX5214754_1 | -
Nitrite Reductase (NADPH) | 5 H+ + 3 Nicotinamide adenine dinucleotide phosphate - reduced + Nitrite => 2 H2O + 3 Nicotinamide adenine dinucleotide phosphate + Ammonium | cytosol | 1.7.1.4 | MEX5213825_1 | -
Nitrite reductase (NADH) | 4 H+ + 3 Nicotinamide adenine dinucleotide - reduced + Nitrite => H2O + 3 Nicotinamide adenine dinucleotide + Ammonium hydroxide | cytosol | - | MEX5213825_1 | -
Nitrite reductase (NADPH) | 4 H+ + 3 Nicotinamide adenine dinucleotide phosphate - reduced + Nitrite => H2O + 3 Nicotinamide adenine dinucleotide phosphate + Ammonium hydroxide | cytosol | 1.7.1.4 | MEX5213825_1 | -
Nitrate reductase (NADH) | H+ + Nicotinamide adenine dinucleotide - reduced + Nitrate => H2O + Nicotinamide adenine dinucleotide + Nitrite | cytosol | 1.7.1.1, 1.7.1.2 | MEX5214754_1 | -
Nitrate reductase (Ubiquinol-8) | Nitrate [periplasm] + Ubiquinol-8 [cytosol] => H2O [periplasm] + Nitrite [periplasm] + Ubiquinone-8 [cytosol] | several | - | MEX5214754_1 | -
Nitrate reductase (Menaquinol-8) (periplasm) | Menaquinol 8 [cytosol] + Nitrate [periplasm] => H2O [periplasm] + Menaquinone 8 [cytosol] + Nitrite [periplasm] | several | 1.7.99.4 | MEX5214754_1 | -
Nitrate reductase (Cytochrome c) periplasmic | 2 Ferrocytochrome C [cytosol] + 4 H+ [cytosol] + Nitrate [cytosol] => 2 Ferricytochrome c [cytosol] + H2O [cytosol] + 2 H+ [periplasm] + Nitrite [cytosol] | several | - | MEX5212778_1 or (MEX5212778_1 and MEX5212779_1) | -
Ureidoglycolate hydrolase | H2O + 2 H+ + (-)-Ureidoglycolate => CO2 + Glyoxylate + 2 Ammonium | cytosol | 3.5.1.116, 3.5.3.19 | MEX5215122_1 | -

Genes: MEX5212756_1, MEX5212755_1, MEX5212580_1, MEX5213415_1, MEX5214754_1, MEX5212778_1, MEX5212779_1, MEX5213825_1, MEX5215122_1